steviol biosynthesis

Organism: Kalanchoe fedtschenkoi
Source: KfedtschenkoiCyc enzyme list, placed on PMN pathways by enzyme name (computationally predicted pathway/genome database)

Steps:
1. H+ + ent-kaurene + dioxygen + NADPH => H2O + NADP+ + ent-kaurenol (EC 1.14.13.78; 1.14.13.78-RXN)
   enzyme: ent-kaur-16-ene oxidase, encoded by Kaladp0031s0172, Kaladp0756s0001, Kaladp0042s0048, Kaladp0042s0120, Kaladp0042s0047, Kaladp0042s0121, Kaladp0011s1245
2. ent-kaurenol + NADPH + H+ + dioxygen => ent-kaurenal + NADP+ + 2 H2O (EC 1.14.13.78; RXN-5242)
   enzyme: ent-kaurenol 19-dehydrogenase, encoded by Kaladp0031s0172, Kaladp0756s0001, Kaladp0042s0048, Kaladp0042s0120, Kaladp0042s0047, Kaladp0042s0121, Kaladp0011s1245
3. ent-kaurenal + NADPH + dioxygen => ent-kaur-16-en-19-oate + NADP+ + H2O (EC 1.14.13.78; RXN-7580)
   enzyme: ent-kaurenal 19-hydroxylase, encoded by Kaladp0031s0172, Kaladp0756s0001, Kaladp0042s0048, Kaladp0042s0120, Kaladp0042s0047, Kaladp0042s0121, Kaladp0011s1245
4. ent-kaur-16-en-19-oate + a reduced [NADPH-hemoprotein reductase] + dioxygen => steviol + an oxidized [NADPH-hemoprotein reductase] + H2O (EC 1.14.14.M48; RXN-13510)
   no enzyme is linked to this step in the database

Genes (7): Kaladp0031s0172, Kaladp0756s0001, Kaladp0042s0048, Kaladp0042s0120, Kaladp0042s0047, Kaladp0042s0121, Kaladp0011s1245

Identifier: PWY-7070
Pathway class: Diterpenoid Biosynthesis
Linked pathways: steviol -> steviol glucoside biosynthesis (rebaudioside A biosynthesis); ent-kaur-16-en-19-oate -> GA12 biosynthesis
Expected taxonomic range: Spermatophyta
Expected taxonomic range: Spermatophyta
References: PMID 19000919, 19131254, 18329674, 8806729, 14561506, 17397883

Summary (from the reference record of this pathway):
The diterpenoid steviol is the aglycone precursor of the sweet principles in Stevia rebaudiana representing the entry compound to the steviol glucoside biosynthesis. Steviol has been reported to show promise as cancer preventive agent in various in vitro anticancer tests [PMID 19131254], offer therapeuthic benefits through anti-inflammatory and immunomodulatory actions [PMID 19000919] and is involved in the regulation of plant growth processes [PMID 18329674] but is generally considered less efficient than the corresponding glucosides (see steviol glucoside biosynthesis (rebaudioside A biosynthesis)). The steviol biosynthesis shares at least four steps with the biosynthesis of the diterpenoid plant hormone gibberellin A12 (see GA12 biosynthesis). Therefore, the C-13 hydroxylation of ent-kaur-16-en-19-oate is not only the first committed step towards the formation of the various steviol glucosides by a number of glucosyltransferases but also an important divergence point away from the gibberellin biosynthesis. There has been some controversy with regard to the characterization of the ent-kaurenoic acid 13-hydroxylase. The enzyme was reported to have been purified to homogeneity from the stroma of Stevia rebaudiana and shown to catalyze the formation of steviol from ent-kaurenoic acid [PMID 8806729]. However, other authors, e.g. [PMID 14561506] [PMID 17397883] have argued that the nature of the reported enzyme is inconsistent with other oxidases in the pathway with regard to cell localization and that the reported N-terminal sequence used in other laboratories failed in cloning the gene or gene fragments. Instead a patent was filed from the above mentioned authors (Brandle, J., Richman, A.) that reported various genes with kaurenoic acid 13-hydroxylase activity. More research is needed to clarify the question whether or not one and/or the other of the reported genes and enzymes represent the kaurenoic acid 13-hydroxylase in question.
